Carbohydrate-active enzymes of one genome, by CAZy family (locus or protein name [GenBank protein]).
Glycoside Hydrolases (GH) in 16 proteins; GlycosylTransferases (GT) in 23 proteins; Carbohydrate Esterases (CE) in 2 proteins; Carbohydrate-Binding Modules (CBM) in 4 proteins

GH3 (1): EPV75_07140 [QAB15452.1]
GH13 (2): EPV75_09725 [QAB15925.1]; EPV75_04360 [QAB14958.1]
GH23 (4): EPV75_00655 [QAB14287.1]; EPV75_05155 [QAB15101.1]; EPV75_07855 [QAB15587.1]; EPV75_08000 [QAB15615.1]
GH23+CBM50+CBM50+CBM50 (1): EPV75_05160 [QAB16435.1]
GH57 (1): EPV75_03160 [QAB14741.1]
GH77 (1): EPV75_03165 (MalQ) [QAB14742.1]
GH103 (1): EPV75_03105 [QAB14730.1]
GHnc (3): EPV75_11700 [QAB16274.1]; EPV75_10690 [QAB16104.1]; EPV75_04020 (MltG) [QAB14901.1]
GT2 (2): EPV75_08940 [QAB15786.1]; EPV75_00120 [QAB14188.1]
GT2+GH17 (1): EPV75_06630 [QAB15362.1]
GT4 (5): EPV75_08900 [QAB15778.1]; EPV75_08585 [QAB15717.1]; EPV75_08575 [QAB15716.1]; EPV75_09710 [QAB15922.1]; EPV75_08130 [QAB15634.1]
GT5 (1): EPV75_03175 (GlgA) [QAB14744.1]
GT9 (3): EPV75_08120 (WaaC) [QAB15632.1]; EPV75_09365 [QAB15868.1]; EPV75_08155 (WaaC) [QAB15639.1]
GT19 (1): EPV75_07020 [QAB16468.1]
GT28 (1): EPV75_03490 (MurG) [QAB14799.1]
GT30 (2): EPV75_11770 [QAB16288.1]; EPV75_03125 [QAB14734.1]
GT35 (1): EPV75_03180 [QAB14745.1]
GT51 (1): EPV75_11400 [QAB16225.1]
GT81 (1): EPV75_04355 [QAB14957.1]
GT119 (2): EPV75_03485 (FtsW) [QAB14798.1]; EPV75_08740 (RodA) [QAB15748.1]
GT121 (1): EPV75_08125 [QAB15633.1]
GTnc (1): EPV75_08145 [QAB15637.1]
CE4 (1): EPV75_09840 (PuuE) [QAB15947.1]
CE11 (1): EPV75_03590 [QAB14818.1]
CBM48+GH13 (1): EPV75_03170 (GlgB) [QAB14743.1]
CBM50 (2): EPV75_06000 [QAB15251.1]; EPV75_06925 [QAB15412.1]

Name of this entry: Hydrogenovibrio thermophilus JR-2.